Tricarboxylic acid cycle in Rubellimicrobium thermophilum DSM 16684

Class: Carbohydrate metabolism. Proteins placed by automatic annotation (unreviewed entries).

Sub-pathway: isocitrate from oxaloacetate
Step 1 of 2: citrate synthase (unknown stereospecificity) (EC 2.3.3.16); citrate (Si)-synthase (EC 2.3.3.1). Genes: ruthe_01109 (S9S7Y9)
  oxaloacetate + acetyl-CoA + H2O = citrate + CoA + H(+) [RHEA:16845]

Sub-pathway: succinate from succinyl-CoA (ligase route)
Step 1 of 1: succinate--CoA ligase (ADP-forming) (EC 6.2.1.5); succinate--CoA ligase (GDP-forming) (EC 6.2.1.4). Genes: sucD (ruthe_02064, S9SEL2)
  succinate + ATP + CoA = succinyl-CoA + ADP + phosphate [RHEA:17661]
  GTP + succinate + CoA = succinyl-CoA + GDP + phosphate [RHEA:22120]
Step 1 of 1: succinate--CoA ligase (ADP-forming) (EC 6.2.1.5); succinate--CoA ligase (GDP-forming) (EC 6.2.1.4); malate--CoA ligase (EC 6.2.1.9). Genes: sucC (ruthe_02066, S9QTM5)
  succinate + ATP + CoA = succinyl-CoA + ADP + phosphate [RHEA:17661]
  GTP + succinate + CoA = succinyl-CoA + GDP + phosphate [RHEA:22120]
  (S)-malate + ATP + CoA = (S)-malyl-CoA + ADP + phosphate [RHEA:26193]

Sub-pathway: fumarate from succinate (eukaryal route)
Step 1 of 1: succinate dehydrogenase (EC 1.3.5.1). Genes: ruthe_02865 (S9QP72), ruthe_02861 (S9QUH1)
  a quinone + succinate = fumarate + a quinol [RHEA:40523]

Sub-pathway: (S)-malate from fumarate
Step 1 of 1: fumarate hydratase (EC 4.2.1.2). Genes: fumC (ruthe_00803, S9R598)
  (S)-malate = fumarate + H2O [RHEA:12460]

Not placed at a step:
Other members. Genes: ruthe_02860 (S9QP68)
